Organism: Paenibacillus naphthalenovorans. Proteins placed by automatic annotation (unreviewed entries).

Sub-pathway: glycine from L-serine
Step 1 of 1: glycine hydroxymethyltransferase (EC 2.1.2.1). Genes: glyA (IJ22_42410, A0A0U2UE75)
  (6R)-5,10-methylene-5,6,7,8-tetrahydrofolate + glycine + H2O = (6S)-5,6,7,8-tetrahydrofolate + L-serine [RHEA:15481]

Pathway: glycine biosynthesis (amino-acid biosynthesis) in Paenibacillus naphthalenovorans.
